A KEGG organism pathway
Organism: Amphiura filiformis (Eukaryotes > Animals > other Deuterostomes > Echinoderms)
Derived from the reference map by orthology, which does not show that the pathway is active here.
Only part of this genome's gene assignments is listed here.

[Interactions and regulation (reference wiring, genes placed by orthology)]
  140136152 [AMFR] activates the complex of 140169772 [RP-L40e] group (140169772 [RP-L40e], 140153658 [RP-S27Ae], 140146505 [UBB_C], 140151222 [UBB_C], 140158756 [UBB_C]) + 140135711 [MFN1] group (140135711 [MFN1], 140168627 [MFN1], 140155968 [MFN2], 140171689 [FKBP8], 140170035 [TOM70]) by ubiquitination.
  140151533 [SMURF] activates the complex of 140169772 [RP-L40e] group + 140135711 [MFN1] group by ubiquitination.
  The complex of 140156002 [PINK1] + 140169759 [TOM40] + 140170035 [TOM70] + 140152538 [TOM20] activates 140165609 [SIAH1], 140159080 [ARIH1] and 140167980 [BECN].
  The complex of 140156002 [PINK1] + 140169759 [TOM40] + 140170035 [TOM70] + 140152538 [TOM20] activates 140158043 [PARK2] by phosphorylation.
  140159080 [ARIH1] activates the complex of 140169772 [RP-L40e] group + 140135711 [MFN1] group by ubiquitination.
  140165609 [SIAH1] activates the complex of 140169772 [RP-L40e] group + 140135711 [MFN1] group by ubiquitination.
  140158043 [PARK2] activates the complex of 140169772 [RP-L40e] group + 140135711 [MFN1] group by ubiquitination.
  140158043 [PARK2] inhibits 140155968 [MFN2].
  140156002 [PINK1] activates 140158746 [BCL2L1]/140165809 [BCL2L1] by phosphorylation.
  140158746 [BCL2L1]/140165809 [BCL2L1] inhibits 140165144 [PGAM5].
  140165144 [PGAM5] inhibits 140156003 [FUNDC1] by dephosphorylation.
  140156003 [FUNDC1] binds 140153428 [MAP1LC].
  140147549 [HUWE1] activates the complex of 140169772 [RP-L40e] group + 140135711 [MFN1] group by ubiquitination.
  140164651 [MUL1] activates the complex of 140169772 [RP-L40e] group + 140135711 [MFN1] group by ubiquitination.
  140142089 [USP8] activates 140158043 [PARK2].
  140156019 [USP30] inhibits 140135711 [MFN1] group.
  140135711 [MFN1] group binds 140151899 [TAX1BP1] and 140160567 [SQSTM1].
  140160567 [SQSTM1] binds 140153428 [MAP1LC].
  140151899 [TAX1BP1] binds 140153428 [MAP1LC].
  140136138 [CSNK2A]/140138015 [CSNK2B] inhibits 140156003 [FUNDC1] by phosphorylation.
  140163114 [BNIP3L] binds 140153428 [MAP1LC].
  140162857 [EIF2AK3] activates 140165862 [EIF2S1] by phosphorylation.
  140136845 [KRAS]/140151301 [MRAS]/140138903 [RRAS2] indirectly activates 140145361 [HIF1A].
  140145361 [HIF1A] induces expression of 140163114 [BNIP3L].
  140171179 [JNK] activates 140141485 [JUN] by phosphorylation.
  140171689 [FKBP8] binds 140153428 [MAP1LC].
  140164651 [MUL1] binds 140153428 [MAP1LC].
  140168319 [SAM50] binds 140153428 [MAP1LC].
  140146469 [PHB2] binds 140153428 [MAP1LC].
  140146842 [RABGEF1] activates 140172799 [RAB5A].
  The complex of 140166324 [MON1] + 140165027 [CCZ1] activates 140148071 [RAB7A].
  140158043 [PARK2] indirectly activates 140171198 [MITF].

[Genes]
  140169772: ubiquitin-large subunit ribosomal protein L40e [K02927]
  140153658: ubiquitin-small subunit ribosomal protein S27Ae [K02977]
  140136138: casein kinase II subunit alpha isoform X1 [K03097; EC 2.7.11.1]
  140138015: casein kinase II subunit beta isoform X1 [K03115]
  140165862: translation initiation factor 2 subunit 1 [K03237]
  140171179: mitogen-activated protein kinase 8/9/10 (c-Jun N-terminal kinase) [K04440; EC 2.7.11.24]
  140141485: transcription factor AP-1 [K04448]
  140165609: E3 ubiquitin-protein ligase SIAH1 [K04506; EC 2.3.2.27]
  140158043: parkin [K04556; EC 2.3.2.31]
  140158746: apoptosis regulator BAX-like [K04570]
  140165809: LOW QUALITY PROTEIN: bcl-2-like protein 1 [K04570]
  140151533: E3 ubiquitin ligase SMURF1/2 [K04678; EC 2.3.2.26]
  140153181: transcription factor p65 [K04735]
  140156002: PTEN induced putative kinase 1 [K05688; EC 2.7.11.1]
  140155968: mitofusin 2 [K06030; EC 3.6.5.-]
  140168319: sorting and assembly machinery component 50 homolog A-like [K07277]
  140136845: GTPase KRas [K07827]
  140138903: Ras-related protein R-Ras2 [K07830]
  140151301: Ras-related protein M-Ras [K07831]
  140172799: uncharacterized protein [K07887]
  140148071: ras-related protein Rab-7a [K07897; EC 3.6.5.2]
  140145361: hypoxia-inducible factor 1 alpha [K08268]
  140167980: beclin [K08334]
  140146505: uncharacterized protein [K08770]
  140151222: polyubiquitin-like [K08770]
  140158756: LOW QUALITY PROTEIN: polyubiquitin-C-like [K08770]
  140162857: eukaryotic translation initiation factor 2-alpha kinase 3 [K08860; EC 2.7.11.1]
  140140996: forkhead box protein O3 [K09408]
  140171198: microphthalmia-associated transcription factor [K09455]
  140171689: FK506-binding protein 8 [K09574; EC 5.2.1.8]
  140153428: microtubule-associated protein 1 light chain 3 gamma-like [K10435]
  140147549: E3 ubiquitin-protein ligase HUWE1 [K10592; EC 2.3.2.26]
  140136152: E3 ubiquitin-protein ligase AMFR [K10636; EC 2.3.2.36]
  140169759: mitochondrial import receptor subunit TOM40 homolog [K11518]
  140142089: ubiquitin carboxyl-terminal hydrolase 8 [K11839; EC 3.4.19.12]
  140156019: ubiquitin carboxyl-terminal hydrolase 30 [K11851; EC 3.4.19.12]
  140159080: ariadne-1 [K11968; EC 2.3.2.31]
  140143731: transitional endoplasmic reticulum ATPase-like [K13525]
  140153076: LOW QUALITY PROTEIN: transitional endoplasmic reticulum ATPase-like [K13525]
  140160567: sequestosome 1 [K14381]
  140163114: BCL2/adenovirus E1B 19 kDa protein-interacting protein 3-like [K15465]
  140165144: serine/threonine-protein phosphatase PGAM5 [K15637; EC 3.1.3.16]
  140164651: mitochondrial ubiquitin ligase activator of NFKB 1-like [K15688; EC 2.3.2.27]
  140146469: prohibitin 2 [K17081]
  140170035: LOW QUALITY PROTEIN: mitochondrial import receptor subunit TOM70-like [K17768]
  140152538: mitochondrial import receptor subunit TOM20 homolog [K17770]
  140151203: autophagy-related protein 9 [K17907]
  140155421: mitochondrial fission 1 protein [K17969]
  140156003: FUN14 domain-containing protein 1 [K17986]
  140146842: Rab5 GDP/GTP exchange factor [K20131]
  140166324: vacuolar fusion protein MON1 [K20195]
  140151899: Tax1-binding protein 1 [K21347]
  140135711: mitofusin-2-like [K21356; EC 3.6.5.-]
  140168627: mitofusin-2-like [K21356; EC 3.6.5.-]
  140165027: vacuolar fusion protein CCZ1, animal type [K27045]

This pathway is Mitophagy - animal - Amphiura filiformis.
KEGG pathway afil04137
Class: Cellular Processes > Transport and catabolism
